One subsystem of Haecon_GEMv0.1 (haecon-GEM), a genome-scale metabolic model of Haemonchus contortus: 4 reactions and 5 genes.

1. FADH2:NAD+ oxidoreductase, EC 1.5.1.38
   FAD + H+ + NADH -> FADH2 + NAD+  (cytosol)
   Evidence: PMID 10620517

2. ATP:riboflavin 5'-phosphotransferase, EC 2.7.1.26
   ATP + riboflavin -> ADP + FMN + H+  (cytosol)
   Genes: V3C99_010368
   Evidence: PMID 12623014, 14630025

3. riboflavin-5-phosphate phosphohydrolase, EC 3.1.3.2
   FMN + H2O -> Pi + riboflavin  (cytosol)
   Genes: V3C99_006985 or V3C99_013194 or V3C99_014279
   Evidence: PMID 12623014, 14630025

4. ATP:FMN adenylyltransferase, EC 2.7.7.2
   ATP + FMN + H+ -> FAD + PPi  (cytosol)
   Genes: V3C99_013147
   Evidence: PMID 16643857, 2157358, 6298797

Subsystem: Riboflavin metabolism